CEP250: predicted functional interactions
Reactome functional interaction network. Organism: Homo sapiens.

- CEP250 has a predicted functional interaction (classifier score) with CEP350 (0.89).